Pathway: Bacterial secretion system - Klebsiella pasteurii
KEGG pathway kpas03070
Organism: Klebsiella pasteurii (Prokaryotes > Bacteria > Enterobacteria > Klebsiella)
Projected from a reference pathway through KEGG orthologs, so not all of it need apply to this organism.
Class: Environmental Information Processing > Membrane transport

## Genes
* gspC (LUW96_11535): general secretion pathway protein C [K02452]
* pulD (LUW96_11530): general secretion pathway protein D [K02453]
* gspE (LUW96_11525): type II secretion system ATPase GspE [K02454; EC 7.4.2.8]
* gspF (LUW96_11520): general secretion pathway protein F [K02455]
* gspG (LUW96_11515): general secretion pathway protein G [K02456]
* gspH (LUW96_11510): general secretion pathway protein H [K02457]
* gspI (LUW96_11505): general secretion pathway protein I [K02458]
* gspJ (LUW96_11500): general secretion pathway protein J [K02459]
* gspK (LUW96_11495): general secretion pathway protein K [K02460]
* gspL (LUW96_11490): general secretion pathway protein L [K02461]
* LUW96_11475: A24 family peptidase [K02464; EC 3.4.23.43, 2.1.1.-]
* pulS (LUW96_11550): general secretion pathway protein S [K02465]
* secA (LUW96_11240): preprotein translocase subunit SecA [K03070; EC 7.4.2.8]
* secB (LUW96_05755): protein-export chaperone SecB [K03071]
* secD (LUW96_12785): preprotein translocase subunit SecD [K03072]
* secE (LUW96_07940): preprotein translocase subunit SecE [K03073]
* secF (LUW96_12790): preprotein translocase subunit SecF [K03074]
* secG (LUW96_03675): preprotein translocase subunit SecG [K03075]
* secY (LUW96_04270): preprotein translocase subunit SecY [K03076]
* ffh (LUW96_00120): signal recognition particle protein [K03106; EC 3.6.5.4]
* ftsY (LUW96_04925): signal recognition particle-docking protein FtsY [K03110]
* tatA (LUW96_07800): sec-independent protein translocase protein TatA [K03116]
* tatB (LUW96_07805): sec-independent protein translocase protein TatB [K03117]
* tatC (LUW96_07810): sec-independent protein translocase protein TatC [K03118]
* LUW96_25165: type IV secretion system protein VirB10 [K03195]
* virB10 (LUW96_29900): type IV secretion system protein VirB10 [K03195]
* virB11 (LUW96_25170): P-type DNA transfer ATPase VirB11 [K03196; EC 7.4.2.8]
* tadA (LUW96_29895): Flp pilus assembly complex ATPase component TadA [K03196; EC 7.4.2.8]
* LUW96_25130: VirB3 family type IV secretion system protein [K03199; EC 7.4.2.8]
* LUW96_29930: VirB4 family type IV secretion/conjugal transfer ATPase [K03199; EC 7.4.2.8]
* virB9 (LUW96_25160): type IV secretion system protein VirB9 [K03204]
* LUW96_29905: type IV secretion system protein VirB9 [K03204]
* yajC (LUW96_12780): preprotein translocase subunit YajC [K03210]
* yidC (LUW96_06540): membrane protein insertase YidC [K03217]
* tatE (LUW96_14890): sec-independent protein translocase protein TatE [K03425]
* tolC (LUW96_02930): outer membrane channel protein TolC [K12340]
* secM (LUW96_11235): secretion monitor [K13301]
